Organism: Frischella perrara PEB0191, genome GCF_000807275.1 (Gammaproteobacteria); 7 of 8 orthologous groups of one pathway present.

- PlsB, Glycerol-3-phosphate O-acyltransferase (COG2937; EC 2.3.1.15): FPB0191_RS00925 (WP_052236661.1, 809 aa)
  sn-glycerol 3-phosphate + an acyl-CoA = a 1-acyl-sn-glycero-3-phosphate + CoA
- PlsC, 1-acyl-sn-glycerol-3-phosphate acyltransferase (COG0204; EC 2.3.1.51): FPB0191_RS01975 (WP_039103628.1, 244 aa), FPB0191_RS07265 (WP_039105009.1, 714 aa), FPB0191_RS09495 (WP_202965335.1, 264 aa)
  a 1-acyl-sn-glycero-3-phosphate + an acyl-CoA = a 1,2-diacyl-sn-glycero-3-phosphate + CoA
- CdsA, CDP-diglyceride synthetase (COG0575; EC 2.7.7.41): FPB0191_RS10005 (WP_039105773.1, 284 aa)
  a 1,2-diacyl-sn-glycero-3-phosphate + CTP + H(+) = a CDP-1,2-diacyl-sn-glycerol + diphosphate
- Cls, Phosphatidylserine/phosphatidylglycerophosphate/cardiolipin synthase (COG1502; EC 2.7.8.8): FPB0191_RS02790 (WP_110021861.1, 517 aa), FPB0191_RS03520 (WP_039104072.1, 451 aa), FPB0191_RS04580 (WP_039104370.1, 1163 aa), FPB0191_RS07475 (WP_039105066.1, 489 aa)
  a CDP-1,2-diacyl-sn-glycerol + L-serine = a 1,2-diacyl-sn-glycero-3-phospho-L-serine + CMP + H(+)
- Psd, Phosphatidylserine decarboxylase (COG0688; EC 4.1.1.65): FPB0191_RS07350 (WP_052236858.1, 282 aa)
  a 1,2-diacyl-sn-glycero-3-phospho-L-serine + H(+) = a 1,2-diacyl-sn-glycero-3-phosphoethanolamine + CO2
- PgsA, Phosphatidylglycerophosphate synthase (COG0558; EC 2.7.8.5): FPB0191_RS05245 (WP_039104477.1, 184 aa)
  a CDP-1,2-diacyl-sn-glycerol + sn-glycerol 3-phosphate = a 1,2-diacyl-sn-glycero-3-phospho-(1'-sn-glycero-3'-phosphate) + CMP + H(+)
- PgpB, Membrane-associated phospholipid phosphatase (COG0671; EC 3.1.3.27): FPB0191_RS04285 (WP_052236753.1, 239 aa)
  a 1,2-diacyl-sn-glycero-3-phospho-(1'-sn-glycero-3'-phosphate) + H2O = a 1,2-diacyl-sn-glycero-3-phospho-(1'-sn-glycerol) + phosphate
Not found in this genome: PgpA (COG1267)

Pathway or system: Phospholipid biosynthesis.
